Agmatine biosynthesis in Halopseudomonas yangmingensis

Class: Amine and polyamine biosynthesis. Proteins placed by automatic annotation (unreviewed entries).

Sub-pathway: agmatine from L-arginine
Step 1 of 1: arginine decarboxylase (EC 4.1.1.19). Genes: speA (SAMN05216217_101326, A0A1I4NHK3)
  L-arginine + H(+) = agmatine + CO2 [RHEA:17641]
